Pathway: Porphyrin metabolism - Intestinibacter bartlettii
KEGG pathway ibr00860
Organism: Intestinibacter bartlettii (Prokaryotes > Bacteria > Clostridia > Intestinibacter)
Derived from the reference map by orthology, which does not show that the pathway is active here.
Only part of this genome's gene assignments is listed here.
Class: Metabolism > Metabolism of cofactors and vitamins

[Cobalamin biosynthesis, cobyrinate a,c-diamide => cobalamin (module M00122, complete in this genome)]
Step 1: Cob(II)yrinate a,c diamide => Adenosyl cobyrinate a,c diamide. 2 ATP + 2 Cob(II)yrinate a,c diamide + [Reduced NADPH---hemoprotein reductase] <=> 2 Triphosphate + 2 Adenosyl cobyrinate a,c diamide + [Oxidized NADPH---hemoprotein reductase] (R12184, EC 2.5.1.17). Catalysed by cob(I)alamin adenosyltransferase: NQ514_08230.
Step 2: Adenosyl cobyrinate a,c diamide => Adenosyl cobyrinate hexaamide. Adenosyl cobyrinate a,c diamide + 4 L-Glutamine + 4 ATP + 4 H2O <=> Adenosyl cobyrinate hexaamide + 4 L-Glutamate + 4 Orthophosphate + 4 ADP (R05225, EC 6.3.5.10). Catalysed by adenosylcobyric acid synthase: NQ514_13860.
Step 3: Adenosyl cobyrinate hexaamide => Adenosyl cobinamide. ATP + Adenosyl cobyrinate hexaamide + (R)-1-Aminopropan-2-ol <=> ADP + Orthophosphate + Adenosyl cobinamide (R07302, EC 6.3.1.10). Catalysed by adenosylcobinamide-phosphate synthase: cbiB (NQ514_13850).
Step 4: Adenosyl cobinamide => Adenosyl cobinamide phosphate. Adenosyl cobinamide + ATP <=> Adenosyl cobinamide phosphate + ADP (R05221, EC 2.7.1.156). Catalysed by adenosylcobinamide kinase / adenosylcobinamide-phosphate guanylyltransferase: cobU (NQ514_13875). Alternatively: Adenosyl cobinamide + GTP <=> Adenosyl cobinamide phosphate + GDP (R06558, EC 2.7.1.156). Catalysed by adenosylcobinamide kinase / adenosylcobinamide-phosphate guanylyltransferase: cobU.
  Alternative to steps 3-4: Adenosyl cobyrinate hexaamide => Adenosyl cobinamide phosphate. Adenosyl cobyrinate hexaamide + D-1-Aminopropan-2-ol O-phosphate + ATP <=> Adenosyl cobinamide phosphate + ADP + Orthophosphate (R06529, EC 6.3.1.10). Catalysed by adenosylcobinamide-phosphate synthase: cbiB.
Step 5: Adenosyl cobinamide phosphate => Adenosine-GDP-cobinamide. Adenosyl cobinamide phosphate + GTP <=> Adenosine-GDP-cobinamide + Diphosphate (R05222, EC 2.7.7.62). Catalysed by adenosylcobinamide kinase / adenosylcobinamide-phosphate guanylyltransferase: cobU.
Step 6: New starting compound: Dimethylbenzimidazole => N1-(5-Phospho-alpha-D-ribosyl)-5,6-dimethylbenzimidazole. Nicotinate D-ribonucleotide + Dimethylbenzimidazole <=> Nicotinate + N1-(5-Phospho-alpha-D-ribosyl)-5,6-dimethylbenzimidazole + H+ (R04148, EC 2.4.2.21). Catalysed by nicotinate-nucleotide--dimethylbenzimidazole phosphoribosyltransferase: cobT (NQ514_13880).
Step 7: N1-(5-Phospho-alpha-D-ribosyl)-5,6-dimethylbenzimidazole => alpha-Ribazole. N1-(5-Phospho-alpha-D-ribosyl)-5,6-dimethylbenzimidazole + H2O <=> alpha-Ribazole + Orthophosphate (R04594, EC 3.1.3.73). Catalysed by alpha-ribazole phosphatase: NQ514_13865.
Step 8: Adenosine-GDP-cobinamide + alpha-Ribazole => Cobamide coenzyme. Cobamide coenzyme + GMP <=> Adenosine-GDP-cobinamide + alpha-Ribazole (R05223, EC 2.7.8.26). Catalysed by adenosylcobinamide-GDP ribazoletransferase: cobS (NQ514_13870).

[Cobalamin biosynthesis, anaerobic, uroporphyrinogen III => sirohydrochlorin => cobyrinate a,c-diamide (module M00924, partly present)]
Step 1: Uroporphyrinogen III => Precorrin 2. 2 S-Adenosyl-L-methionine + Uroporphyrinogen III <=> 2 S-Adenosyl-L-homocysteine + Precorrin 2 (R03194, EC 2.1.1.107). Catalysed by uroporphyrinogen III methyltransferase / synthase: cobA (NQ514_13780).
Step 2: Precorrin 2 => Sirohydrochlorin. Precorrin 2 + NAD+ <=> Sirohydrochlorin + NADH + H+ (R03947, EC 1.3.1.76). Catalysed by precorrin-2 dehydrogenase: NQ514_13765.
Step 3: Sirohydrochlorin => Cobalt-sirohydrochlorin. Sirohydrochlorin + Cobalt ion <=> Cobalt-sirohydrochlorin + 2 H+ (R05807, EC 4.99.1.3). Catalysed by sirohydrochlorin cobaltochelatase: NQ514_13795.
Step 4: Cobalt-sirohydrochlorin => Cobalt-factor III. Reaction R05808.
Step 5: Cobalt-factor III => Cobalt-precorrin 4. S-Adenosyl-L-methionine + Cobalt-factor III + Reduced acceptor <=> S-Adenosyl-L-homocysteine + Cobalt-precorrin 4 + Acceptor (R11580, EC 2.1.1.272). Catalysed by precorrin-3B C17-methyltransferase / cobalt-factor III methyltransferase: cobJ (NQ514_13805).
Step 6: Cobalt-precorrin 4 => Cobalt-precorrin 5A. Cobalt-precorrin 4 + S-Adenosyl-L-methionine <=> Cobalt-precorrin 5A + S-Adenosyl-L-homocysteine (R05810, EC 2.1.1.271). Catalysed by precorrin-4/cobalt-precorrin-4 C11-methyltransferase: NQ514_13815.
Step 7: Cobalt-precorrin 5A => Cobalt-precorrin 5B. Cobalt-precorrin 5A + H2O <=> Cobalt-precorrin 5B + Acetaldehyde (R07772, EC 3.7.1.12). Catalysed by cobalt-precorrin 5A hydrolase: cbiG (NQ514_13810).
Step 8: Cobalt-precorrin 5B => Cobalt-precorrin 6. Cobalt-precorrin 5B + S-Adenosyl-L-methionine <=> Cobalt-precorrin 6 + S-Adenosyl-L-homocysteine (R07773, EC 2.1.1.195). Catalysed by cobalt-precorrin-5B (C1)-methyltransferase: cbiD (NQ514_13830).
Step 9: Cobalt-precorrin 6 => Cobalt-dihydro-precorrin 6. Cobalt-precorrin 6 + NADH + H+ <=> Cobalt-dihydro-precorrin 6 + NAD+ (R05812, EC 1.3.1.106). Catalysed by precorrin-6A/cobalt-precorrin-6A reductase: cobK (NQ514_13800).
Step 10: Cobalt-dihydro-precorrin 6 => Cobalt-precorrin 7. Cobalt-dihydro-precorrin 6 + S-Adenosyl-L-methionine <=> Cobalt-precorrin 7 + S-Adenosyl-L-homocysteine + CO2 (R07774, EC 2.1.1.196). Catalysed by cobalt-precorrin-6B (C15)-methyltransferase: NQ514_13820.
Step 11: Cobalt-precorrin 7 => Cobalt-precorrin 8. Cobalt-precorrin 7 + S-Adenosyl-L-methionine <=> Cobalt-precorrin 8 + S-Adenosyl-L-homocysteine (R07775, EC 2.1.1.289). Catalysed by cobalt-precorrin-7 (C5)-methyltransferase: NQ514_13825.
Step 12: Cobalt-precorrin 8 <=> Cobyrinate (R05814, EC 5.4.99.60). Catalysed by precorrin-8X/cobalt-precorrin-8 methylmutase: NQ514_13835.
Step 13: Cobyrinate => Cob(II)yrinate a,c diamide. Cobyrinate + 2 L-Glutamine + 2 ATP + 2 H2O <=> Cob(II)yrinate a,c diamide + 2 L-Glutamate + 2 ADP + 2 Orthophosphate (R05815, EC 6.3.5.11). Catalysed by cobyrinic acid a,c-diamide synthase: NQ514_13855.

[Siroheme biosynthesis, glutamyl-tRNA => siroheme (module M00846, partly present)]
Step 1: L-Glutamyl-tRNA(Glu) => (S)-4-Amino-5-oxopentanoate. Reaction R04109.
Step 2: (S)-4-Amino-5-oxopentanoate => 5-Aminolevulinate. 5-Aminolevulinate <=> (S)-4-Amino-5-oxopentanoate (R02272, EC 5.4.3.8). Catalysed by glutamate-1-semialdehyde 2,1-aminomutase: hemL (NQ514_13885).
Step 3: 5-Aminolevulinate => Porphobilinogen. 2 5-Aminolevulinate <=> Porphobilinogen + 2 H2O (R00036, EC 4.2.1.24). Catalysed by porphobilinogen synthase: hemB (NQ514_13775).
Step 4: Porphobilinogen => Hydroxymethylbilane. 4 Porphobilinogen + H2O <=> Hydroxymethylbilane + 4 Ammonia (R00084, EC 2.5.1.61). Catalysed by hydroxymethylbilane synthase: hemC (NQ514_13785).
Step 5: Hydroxymethylbilane => Uroporphyrinogen III. Hydroxymethylbilane <=> Uroporphyrinogen III + H2O (R03165, EC 4.2.1.75). Catalysed by uroporphyrinogen III methyltransferase / synthase: cobA.
Step 6: Uroporphyrinogen III => Precorrin 2. Reaction R03194 (cobA), as in step 1 of module M00924.
Step 7: Precorrin 2 => Sirohydrochlorin. Reaction R03947 (NQ514_13765), as in step 2 of module M00924.
Step 8: Sirohydrochlorin => Siroheme. Reaction R02864.

[Cobalamin biosynthesis, aerobic, uroporphyrinogen III => precorrin 2 => cobyrinate a,c-diamide (module M00925, partly present)]
Step 1: Uroporphyrinogen III => Precorrin 2. Reaction R03194 (cobA), as in step 1 of module M00924.
Step 2: Precorrin 2 => Precorrin 3A. Reaction R03948.
Step 3: Precorrin 3A => Precorrin 3B. Reaction R05217.
Step 4: Precorrin 3B => Precorrin 4. S-Adenosyl-L-methionine + Precorrin 3B <=> S-Adenosyl-L-homocysteine + Precorrin 4 (R05180, EC 2.1.1.131). Catalysed by precorrin-3B C17-methyltransferase / cobalt-factor III methyltransferase: cobJ.
Step 5: Precorrin 4 => Precorrin 5. S-Adenosyl-L-methionine + Precorrin 4 <=> S-Adenosyl-L-homocysteine + Precorrin 5 (R05181, EC 2.1.1.133). Catalysed by precorrin-4/cobalt-precorrin-4 C11-methyltransferase: NQ514_13815.
Step 6: Precorrin 5 => Precorrin 6X. Reaction R05219.
Step 7: Precorrin 6X => Precorrin 6Y. Precorrin 6Y + NADP+ <=> Precorrin 6X + NADPH + H+ (R05150, EC 1.3.1.54). Catalysed by precorrin-6A/cobalt-precorrin-6A reductase: cobK.
Step 8: Precorrin 6Y => Precorrin 8X. Reaction R05149.
Step 9: Precorrin 8X <=> Hydrogenobyrinate (R05177, EC 5.4.99.61). Catalysed by precorrin-8X/cobalt-precorrin-8 methylmutase: NQ514_13835.
Step 10: Hydrogenobyrinate => Hydrogenobyrinate a,c diamide. Hydrogenobyrinate + 2 L-Glutamine + 2 ATP + 2 H2O <=> Hydrogenobyrinate a,c diamide + 2 Orthophosphate + 2 L-Glutamate + 2 ADP (R05224, EC 6.3.5.9). Catalysed by cobyrinic acid a,c-diamide synthase: NQ514_13855.
Step 11: Hydrogenobyrinate a,c diamide => Cob(II)yrinate a,c diamide. Reaction R05227.

[Further reactions]
  Cob(I)yrinate a,c diamide => Adenosyl cobyrinate a,c diamide. Cob(I)yrinate a,c diamide + ATP <=> Adenosyl cobyrinate a,c diamide + Triphosphate (R05220, EC 2.5.1.17). Catalysed by cob(I)alamin adenosyltransferase: NQ514_08230.
  Cob(I)alamin => Cobamide coenzyme. ATP + Cob(I)alamin <=> Triphosphate + Cobamide coenzyme (R01492, EC 2.5.1.17). Catalysed by cob(I)alamin adenosyltransferase: NQ514_08230.
  L-Threonine => L-Threonine O-3-phosphate. L-Threonine + ATP <=> L-Threonine O-3-phosphate + ADP (R06531, EC 2.7.1.177). Catalysed by L-threonine kinase: NQ514_13840.
  L-Threonine O-3-phosphate => D-1-Aminopropan-2-ol O-phosphate. L-Threonine O-3-phosphate <=> D-1-Aminopropan-2-ol O-phosphate + CO2 (R06530, EC 4.1.1.81). Catalysed by threonine-phosphate decarboxylase: NQ514_11020, NQ514_13845.
  Cobinamide => Adenosyl cobinamide. ATP + Cobinamide <=> Triphosphate + Adenosyl cobinamide (R07268, EC 2.5.1.17). Catalysed by cob(I)alamin adenosyltransferase: NQ514_08230.

[Modules complete in this genome]
  Cobalamin biosynthesis, cobyrinate a,c-diamide => cobalamin (M00122)
